One subsystem of 2663847.3 (emmamglass/ProbioticsAndWomensHealth), a genome-scale metabolic model of Arsenicicoccus cauae: 4 reactions and 5 genes.
The model file names no subsystems; reactions are grouped by the subsystem or pathway that their identifiers have in BiGG, VMH, KEGG or MetaCyc, so a group may be only a fragment of its pathway.
Identifiers like hsi:BOX17_13615 are KEGG genes, often of other species, which seem to stand in for this genome's matching genes.

- Aldophosphamide + GSH <-> 4-Glutathionyl cyclophosphamide + H2O in the cytosol. 4-Glutathionyl Cyclophosphamide Hydrolase (EC 2.5.1.18), encoded by hsi:BOX17_13615 or bbt:BBta_6889.
- 2-Phenyl-1,3-propanediol monocarbamate + NAD <-> 3-Carbamoyl-2-phenylpropionaldehyde + NADH + H+ in the cytosol. 2-phenyl-1,3-propanediol monocarbamate:NAD+ oxidoreductase (EC 1.1.1.1), encoded by rpa:RPA2018 or hma:pNG7103 or nfa:NFA_12770.
- 4-Hydroxy-5-phenyltetrahydro-1,3-oxazin-2-one + NAD -> 5-Phenyl-1,3-oxazinane-2,4-dione + NADH + H+ in the cytosol. 4-hydroxy-5-phenyltetrahydro-1,3-oxazin-2-one:NAD+ oxidoreductase (EC 1.1.1.1), encoded by rpa:RPA2018 or hma:pNG7103 or nfa:NFA_12770.
- NADH + H+ + Aldophosphamide <-> Alcophosphamide + NAD in the cytosol. alcophosphamide:NAD+ oxidoreductase (EC 1.1.1.1), encoded by rpa:RPA2018 or hma:pNG7103 or nfa:NFA_12770.

Genes: hsi:BOX17_13615, bbt:BBta_6889, rpa:RPA2018, hma:pNG7103, nfa:NFA_12770

Subsystem: Drug metabolism - cytochrome P450